L-threonine biosynthesis in Ureibacillus xyleni

Class: Amino-acid biosynthesis. Proteins placed by automatic annotation (unreviewed entries).

Sub-pathway: L-threonine from L-aspartate
Step 1 of 5: aspartate kinase (EC 2.7.2.4). Genes: SAMN05880501_103130 (A0A285S687), SAMN05880501_10823 (A0A285T1B9)
  L-aspartate + ATP = 4-phospho-L-aspartate + ADP [RHEA:23776]
Step 2 of 5: aspartate-semialdehyde dehydrogenase (EC 1.2.1.11). Genes: asd (SAMN05880501_101647, A0A285RH17)
  L-aspartate 4-semialdehyde + phosphate + NADP(+) = 4-phospho-L-aspartate + NADPH + H(+) [RHEA:24284]
Step 3 of 5: homoserine dehydrogenase (EC 1.1.1.3). Genes: SAMN05880501_10654 (A0A285SRN2)
  L-homoserine + NADP(+) = L-aspartate 4-semialdehyde + NADPH + H(+) [RHEA:15761]
Step 4 of 5: homoserine kinase (EC 2.7.1.39). Genes: thrB (SAMN05880501_11097, A0A285TF45)
  L-homoserine + ATP = O-phospho-L-homoserine + ADP + H(+) [RHEA:13985]
Step 5 of 5: threonine synthase (EC 4.2.3.1). Genes: SAMN05880501_11098 (A0A285TA55)
  O-phospho-L-homoserine + H2O = L-threonine + phosphate [RHEA:10840]
